# Protein homeostasis > proteolysis > metallopeptidase activities > FtsH endopeptidase activities > FtsH mitochondrial protease complexes > component FtsH4/11

Organism: Durio zibethinus
Source: MapMan bin assignment (PLAZA 5.0)

Genes assigned to this bin (3):
- Duzib150G1411
- Duzib168G0634
- Duzib205G0954

Identifier: 19.4.5.8.1.1
Parent bin: Protein homeostasis > proteolysis > metallopeptidase activities > FtsH endopeptidase activities > FtsH mitochondrial protease complexes
